A KEGG organism pathway
Organism: Pedobacter ginsengisoli (Prokaryotes > Bacteria > Bacteroidota > Pedobacter)
Projected from a reference pathway through KEGG orthologs, so not all of it need apply to this organism.
Only part of this genome's gene assignments is listed here.

[Reactions]
* L-Aspartate => 4-Phospho-L-aspartate. ATP + L-Aspartate <=> ADP + 4-Phospho-L-aspartate (R00480, EC 2.7.2.4). Catalysed by aspartate kinase: CPT03_03020, CPT03_06870; bifunctional aspartokinase / homoserine dehydrogenase 1: CPT03_16115.
* Sulfate => Adenylyl sulfate. ATP + Sulfate <=> Diphosphate + Adenylyl sulfate (R00529, EC 2.7.7.4). Catalysed by sulfate adenylyltransferase subunit 1: CPT03_11760; sulfate adenylyltransferase subunit 2: CPT03_11765.
* Pyruvate + L-Aspartate 4-semialdehyde => (2S,4S)-4-Hydroxy-2,3,4,5-tetrahydrodipicolinate. L-Aspartate 4-semialdehyde + Pyruvate <=> (2S,4S)-4-Hydroxy-2,3,4,5-tetrahydrodipicolinate + H2O (R10147, EC 4.3.3.7). Catalysed by 4-hydroxy-tetrahydrodipicolinate synthase: CPT03_13005.
* (2S,4S)-4-Hydroxy-2,3,4,5-tetrahydrodipicolinate => 2,3,4,5-Tetrahydrodipicolinate. 2,3,4,5-Tetrahydrodipicolinate + NAD+ + H2O <=> (2S,4S)-4-Hydroxy-2,3,4,5-tetrahydrodipicolinate + NADH + H+ (R04198, EC 1.17.1.8). Catalysed by 4-hydroxy-tetrahydrodipicolinate reductase: dapB (CPT03_14750), CPT03_17970.
* (2S,4S)-4-Hydroxy-2,3,4,5-tetrahydrodipicolinate => 2,3,4,5-Tetrahydrodipicolinate. 2,3,4,5-Tetrahydrodipicolinate + NADP+ + H2O <=> (2S,4S)-4-Hydroxy-2,3,4,5-tetrahydrodipicolinate + NADPH + H+ (R04199, EC 1.17.1.8). Catalysed by 4-hydroxy-tetrahydrodipicolinate reductase: dapB, CPT03_17970.

[Other genes on the map]
* CPT03_15330: aspartate-semialdehyde dehydrogenase [K00133; EC 1.2.1.11]

This pathway is Monobactam biosynthesis - Pedobacter ginsengisoli.
KEGG pathway pgs00261
Class: Metabolism > Biosynthesis of other secondary metabolites
